Solute carrier family 2, facilitated glucose transporter member 2 (Facilitated glucose transporter protein 1, fgt-1, UniProt H2L0B9)

Organism: Caenorhabditis elegans

Function
Facilitative glucose transporter that plays a role in glucose metabolism and regulation of longevity. May also play a role in lipid metabolism. Glucose transport activity of isoform a is competitively inhibited by mannose, galactose and fructose, suggesting ability to transport also other hexose sugars.

Transport
D-Glucose: Liver, Hepatocyte, Cytosol => Blood Vessel; transporter in Liver, Hepatocyte, Cell Membrane
PS(14:1(9Z)/22:2(13Z,16Z)): Endoplasmic Reticulum Membrane => Mitochondrial Inner Membrane; D-Glucose: Extracellular Space <=> Cytosol; transporter in Cell Membrane
D-Glucose: Extracellular Space => Pancreas, Beta cell, Cytoplasm; transporter in Pancreas, Beta cell, Cell Membrane